Pathway: Glycosaminoglycan biosynthesis - chondroitin sulfate / dermatan sulfate - Cuculus canorus (common cuckoo)
KEGG pathway cuca00532
Organism: Cuculus canorus (common cuckoo) (Eukaryotes > Animals > Birds > other Neoaves)
Projected from a reference pathway through KEGG orthologs, so not all of it need apply to this organism.
Only part of this genome's gene assignments is listed here.
Class: Metabolism > Glycan biosynthesis and metabolism

[Glycosaminoglycan biosynthesis, chondroitin sulfate backbone (module M00058, complete in this genome)]
(1) (Gal)2 (GlcA)1 (Xyl)1 (Ser)1 => (Gal)2 (GalNAc)1 (GlcA)1 (Xyl)1 (Ser)1. UDP-N-acetyl-D-galactosamine + G00157 <=> UDP + G00158 (R05929, EC 2.4.1.174). Catalysed by chondroitin sulfate N-acetylgalactosaminyltransferase 1/2: CSGALNACT2 (104063040), CSGALNACT1 (104064685).
(2) (Gal)2 (GalNAc)1 (GlcA)1 (Xyl)1 (Ser)1 => (Gal)2 (GalNAc)1 (GlcA)2 (Xyl)1 (Ser)1. UDP-D-glucuronate + G00158 <=> UDP + G00159 (R05931, EC 2.4.1.226). Catalysed by chondroitin polymerizing factor: CHPF (104054604); chondroitin polymerizing factor 2: CHPF2 (104061718); chondroitin sulfate synthase: CHSY1 (104062943), CHSY3 (104065652).
(3) (Gal)2 (GalNAc)1 (GlcA)2 (Xyl)1 (Ser)1 => (Gal)2 (GalNAc)2 (GlcA)2 (Xyl)1 (Ser)1. UDP-N-acetyl-D-galactosamine + G00159 <=> UDP + G00160 (R05932, EC 2.4.1.175). Catalysed by chondroitin polymerizing factor: CHPF; chondroitin sulfate synthase: CHSY1, CHSY3.

[Glycosaminoglycan biosynthesis, linkage tetrasaccharide (module M00057, partly present)]
(1) [Protein]-L-serine => (Xyl)1 (Ser)1. UDP-D-xylose + [Protein]-L-serine <=> UDP + G00154 (R05925, EC 2.4.2.26). Catalysed by protein xylosyltransferase: XYLT2 (104062011), XYLT1 (104063819).
(2) (Xyl)1 (Ser)1 => (Gal)1 (Xyl)1 (Ser)1. UDP-D-galactose + G00154 <=> UDP + G00155 (R05926, EC 2.4.1.133). Catalysed by xylosylprotein 4-beta-galactosyltransferase: B4GALT7 (104065588).
(3) (Gal)1 (Xyl)1 (Ser)1 => (Gal)2 (Xyl)1 (Ser)1. UDP-D-galactose + G00155 <=> UDP + G00156 (R05927, EC 2.4.1.134). Catalysed by galactosylxylosylprotein 3-beta-galactosyltransferase: B3GALT6 (104055619).
(4) (Gal)2 (Xyl)1 (Ser)1 => (Gal)2 (GlcA)1 (Xyl)1 (Ser)1. Reaction R05928.

[Further reactions]
Chondroitin <=> Dermatan (R04104, EC 5.1.3.19). Catalysed by chondroitin-glucuronate 5-epimerase: DSEL (104054263), DSE (104060440).

[Other genes on the map]
CHST11 (104060215): carbohydrate sulfotransferase 11 isoform X1 [K01017; EC 2.8.2.5]
CHST3 (104054846): carbohydrate sulfotransferase 3 [K01020; EC 2.8.2.17]
UST (104056933): dermatan/chondrotin sulfate uronyl 2-O-sulfotransferase UST [K03193; EC 2.8.2.-]
CHST12 (104068754): carbohydrate sulfotransferase 12 [K04742; EC 2.8.2.5]
CHST7 (128854160): carbohydrate sulfotransferase 7 [K04743; EC 2.8.2.17]
CHST13 (104068122): carbohydrate sulfotransferase 13 isoform X1 [K07779; EC 2.8.2.5]
CHST14 (104055687): carbohydrate sulfotransferase 14 [K08105; EC 2.8.2.35]
CHST15 (104058553): carbohydrate sulfotransferase 15 [K08106; EC 2.8.2.33]

[Modules complete in this genome]
Glycosaminoglycan biosynthesis, chondroitin sulfate backbone (M00058)
